Lipopolysaccharide biosynthesis - Paraburkholderia phenoliruptrix
KEGG pathway bpx00540
Organism: Paraburkholderia phenoliruptrix (Prokaryotes > Bacteria > Betaproteobacteria > Paraburkholderia)
Projected from a reference pathway through KEGG orthologs, so not all of it need apply to this organism.
Class: Metabolism > Glycan biosynthesis and metabolism

## KDO2-lipid A biosynthesis, Raetz pathway, LpxL-LpxM type (module M00060, partly present)
Step 1: UDP-N-acetyl-alpha-D-glucosamine => UDP-3-O-(3-hydroxytetradecanoyl)-N-acetylglucosamine. (3R)-3-Hydroxytetradecanoyl-[acyl-carrier protein] + UDP-N-acetyl-alpha-D-glucosamine <=> Acyl-carrier protein + UDP-3-O-(3-hydroxytetradecanoyl)-N-acetylglucosamine (R04567, EC 2.3.1.129). Catalysed by UDP-N-acetylglucosamine acyltransferase: BUPH_02722.
Step 2: UDP-3-O-(3-hydroxytetradecanoyl)-N-acetylglucosamine => UDP-3-O-(3-hydroxytetradecanoyl)-D-glucosamine. UDP-3-O-(3-hydroxytetradecanoyl)-N-acetylglucosamine + H2O <=> UDP-3-O-(3-hydroxytetradecanoyl)-D-glucosamine + Acetate (R04587, EC 3.5.1.108). Catalysed by UDP-3-O-[3-hydroxymyristoyl] N-acetylglucosamine deacetylase: lpxC (BUPH_03630).
Step 3: UDP-3-O-(3-hydroxytetradecanoyl)-D-glucosamine => UDP-2,3-bis(3-hydroxytetradecanoyl)glucosamine. UDP-3-O-(3-hydroxytetradecanoyl)-D-glucosamine + (3R)-3-Hydroxytetradecanoyl-[acyl-carrier protein] <=> UDP-2,3-bis(3-hydroxytetradecanoyl)glucosamine + Acyl-carrier protein (R04550, EC 2.3.1.191). Catalysed by UDP-3-O-[3-hydroxymyristoyl] glucosamine N-acyltransferase: BUPH_02724.
Step 4: UDP-2,3-bis(3-hydroxytetradecanoyl)glucosamine => Lipid X. UDP-2,3-bis(3-hydroxytetradecanoyl)glucosamine + H2O <=> UMP + Lipid X (R04549, EC 3.6.1.54). Catalysed by UDP-2,3-diacylglucosamine hydrolase: BUPH_02802.
Step 5: UDP-2,3-bis(3-hydroxytetradecanoyl)glucosamine + Lipid X => Lipid A disaccharide. UDP-2,3-bis(3-hydroxytetradecanoyl)glucosamine + Lipid X <=> UDP + Lipid A disaccharide (R04606, EC 2.4.1.182). Catalysed by lipid-A-disaccharide synthase: BUPH_02721.
Step 6: Lipid A disaccharide => 2,3,2'3'-Tetrakis(3-hydroxytetradecanoyl)-D-glucosaminyl-1,6-beta-D-glucosamine 1,4'-bisphosphate. ATP + Lipid A disaccharide <=> ADP + 2,3,2'3'-Tetrakis(3-hydroxytetradecanoyl)-D-glucosaminyl-1,6-beta-D-glucosamine 1,4'-bisphosphate (R04657, EC 2.7.1.130). Catalysed by tetraacyldisaccharide 4'-kinase: BUPH_03375.
Step 7: 2,3,2'3'-Tetrakis(3-hydroxytetradecanoyl)-D-glucosaminyl-1,6-beta-D-glucosamine 1,4'-bisphosphate => 3-Deoxy-D-manno-octulosonyl-lipid IV(A). 2,3,2'3'-Tetrakis(3-hydroxytetradecanoyl)-D-glucosaminyl-1,6-beta-D-glucosamine 1,4'-bisphosphate + CMP-3-deoxy-D-manno-octulosonate <=> 3-Deoxy-D-manno-octulosonyl-lipid IV(A) + CMP (R04658, EC 2.4.99.12). Catalysed by 3-deoxy-D-manno-octulosonic-acid transferase: BUPH_05520.
Step 8: 3-Deoxy-D-manno-octulosonyl-lipid IV(A) => KDO2-lipid IVA. 3-Deoxy-D-manno-octulosonyl-lipid IV(A) + CMP-3-deoxy-D-manno-octulosonate <=> KDO2-lipid IVA + CMP (R05074, EC 2.4.99.13). Catalysed by 3-deoxy-D-manno-octulosonic-acid transferase: BUPH_05520.
Step 9: KDO2-lipid IVA => Lauroyl-KDO2-lipid IV(A). Dodecanoyl-[acyl-carrier protein] + KDO2-lipid IVA <=> Lauroyl-KDO2-lipid IV(A) + Acyl-carrier protein (R05146, EC 2.3.1.241). Catalysed by Kdo2-lipid IVA lauroyltransferase/acyltransferase: BUPH_03997.
Step 10: Lauroyl-KDO2-lipid IV(A) => KDO2-lipid A. Reaction R05075. No gene is listed for this step.

## Further reactions
* Lipid IVB => Deacyl-lipid IVB. Lipid IVB + H2O <=> Deacyl-lipid IVB + (R)-3-Hydroxymyristic acid (R12198, EC 3.1.1.-). Catalysed by lipid A 3-O-deacylase: BUPH_04186.
* 2,3,2'3'-Tetrakis(3-hydroxytetradecanoyl)-D-glucosaminyl-1,6-beta-D-glucosamine 1,4'-bisphosphate => Deacyl-lipid IVA. 2,3,2'3'-Tetrakis(3-hydroxytetradecanoyl)-D-glucosaminyl-1,6-beta-D-glucosamine 1,4'-bisphosphate + H2O <=> Deacyl-lipid IVA + (R)-3-Hydroxymyristic acid (R12199, EC 3.1.1.-). Catalysed by lipid A 3-O-deacylase: BUPH_04186.
* D-Arabinose 5-phosphate => 3-Deoxy-D-manno-octulosonate 8-phosphate. 3-Deoxy-D-manno-octulosonate 8-phosphate + Orthophosphate <=> Phosphoenolpyruvate + D-Arabinose 5-phosphate + H2O (R03254, EC 2.5.1.55). Catalysed by 2-dehydro-3-deoxyphosphooctonate aldolase (KDO 8-P synthase): BUPH_02849, BUPH_04579.
* 3-Deoxy-D-manno-octulosonate 8-phosphate => 3-Deoxy-D-manno-octulosonate. 3-Deoxy-D-manno-octulosonate 8-phosphate + H2O <=> 3-Deoxy-D-manno-octulosonate + Orthophosphate (R03350, EC 3.1.3.45). Catalysed by 3-deoxy-D-manno-octulosonate 8-phosphate phosphatase (KDO 8-P phosphatase): BUPH_04578, BUPH_04213.
* 3-Deoxy-D-manno-octulosonate => CMP-3-deoxy-D-manno-octulosonate. CTP + 3-Deoxy-D-manno-octulosonate <=> Diphosphate + CMP-3-deoxy-D-manno-octulosonate (R03351, EC 2.7.7.38). Catalysed by 3-deoxy-manno-octulosonate cytidylyltransferase (CMP-KDO synthetase): BUPH_08353, BUPH_03376.
* Sedoheptulose 7-phosphate <=> D-glycero-beta-D-manno-Heptose 7-phosphate (R05645, EC 5.3.1.28). Catalysed by D-sedoheptulose 7-phosphate isomerase: BUPH_04040.
* D-glycero-beta-D-manno-Heptose 7-phosphate => D-glycero-beta-D-manno-Heptose 1,7-bisphosphate. ATP + D-glycero-beta-D-manno-Heptose 7-phosphate <=> ADP + D-glycero-beta-D-manno-Heptose 1,7-bisphosphate (R05646, EC 2.7.1.167). Catalysed by D-glycero-beta-D-manno-heptose-7-phosphate kinase: BUPH_03199, BUPH_02315.
* D-glycero-beta-D-manno-Heptose 1,7-bisphosphate => D-glycero-beta-D-manno-Heptose 1-phosphate. D-glycero-beta-D-manno-Heptose 1,7-bisphosphate + H2O <=> D-glycero-beta-D-manno-Heptose 1-phosphate + Orthophosphate (R05647, EC 3.1.3.82). Catalysed by D-glycero-D-manno-heptose 1,7-bisphosphate phosphatase: BUPH_04286, BUPH_05722.
* D-glycero-beta-D-manno-Heptose 1-phosphate => ADP-D-glycero-beta-D-manno-heptose. ATP + D-glycero-beta-D-manno-Heptose 1-phosphate <=> Diphosphate + ADP-D-glycero-beta-D-manno-heptose (R05644, EC 2.7.7.70). Catalysed by D-glycero-beta-D-manno-heptose 1-phosphate adenylyltransferase: BUPH_04113.
* ADP-D-glycero-beta-D-manno-heptose <=> ADP-L-glycero-beta-D-manno-heptose (R05176, EC 5.1.3.20). Catalysed by ADP-L-glycero-D-manno-heptose 6-epimerase: BUPH_03198.
* Sedoheptulose 7-phosphate <=> D-glycero-alpha-D-manno-Heptose 7-phosphate (R09769, EC 5.3.1.28). Catalysed by D-sedoheptulose 7-phosphate isomerase: BUPH_04040.
* D-glycero-alpha-D-manno-Heptose 1,7-bisphosphate => D-glycero-alpha-D-manno-Heptose 1-phosphate. D-glycero-alpha-D-manno-Heptose 1,7-bisphosphate + H2O <=> D-glycero-alpha-D-manno-Heptose 1-phosphate + Orthophosphate (R09771, EC 3.1.3.83). Catalysed by D-glycero-D-manno-heptose 1,7-bisphosphate phosphatase: BUPH_04286, BUPH_05722.
* Octadecanoyl-[acyl-carrier protein] + H. pylori KDO2-lipid IVA <=> Stearoyl-KDO2-lipid IVA + Acyl-carrier protein (R12193, EC 2.3.1.-). Catalysed by Kdo2-lipid IVA lauroyltransferase/acyltransferase: BUPH_03997.
* D-Arabinose 5-phosphate <=> D-Ribulose 5-phosphate (R01530, EC 5.3.1.13). Catalysed by arabinose-5-phosphate isomerase: BUPH_04576, BUPH_04214.
* 3-Deoxy-D-manno-octulosonyl-lipid IV(A) + CMP-3-deoxy-D-manno-octulosonate <=> Di[3-deoxy-D-manno-octulosonyl]-lipid IV(A) + CMP (R06285, EC 2.4.99.13). Catalysed by 3-deoxy-D-manno-octulosonic-acid transferase: BUPH_05520.

## Other genes on the map
* BUPH_05522: heptosyltransferase I [K02841; EC 2.4.99.23]
* BUPH_05376: heptosyltransferase I [K02841; EC 2.4.99.23]
* BUPH_03457: heptosyltransferase II [K02843; EC 2.4.99.24]
* BUPH_05218: O-antigen polymerase [K02847; EC 2.4.99.26]
